One subsystem of AGORA2 Treponema socranskii subsp paredis ATCC 35535, a genome-scale metabolic model of Treponema socranskii subsp paredis ATCC 35535, version 2.01: 4 reactions and 3 genes.

1. Adenine Phosphoribosyltransferase, EC 2.4.2.7, 2.4.2.8
   Adenine + 5-Phospho-alpha-D-ribose 1-diphosphate -> AMP + Diphosphate  (cytosol)
   Genes: HMPREF1221_RS09740
   Rhea 16612; KEGG R00190; MetaNetX MNXR95482

2. Guanine Phosphoribosyltransferase, EC 2.4.2.22, 2.4.2.7, 2.4.2.8
   Guanine + 5-Phospho-alpha-D-ribose 1-diphosphate -> GMP + Diphosphate  (cytosol)
   Genes: HMPREF1221_RS00440
   Rhea 25427; KEGG R01229; MetaNetX MNXR100409

3. Hypoxanthine Phosphoribosyltransferase (Hypoxanthine), EC 2.4.2.8
   Hypoxanthine + 5-Phospho-alpha-D-ribose 1-diphosphate -> IMP + Diphosphate  (cytosol)
   Genes: HMPREF1221_RS00440
   Rhea 17976; KEGG R01132; MetaNetX MNXR100752

4. uracil phosphoribosyltransferase, EC 2.4.2.9
   5-Phospho-alpha-D-ribose 1-diphosphate + uracil -> Diphosphate + UMP  (cytosol)
   Genes: HMPREF1221_RS02575 and unknown gene
   KEGG R00966; MetaNetX MNXR105142

Genes: HMPREF1221_RS09740, HMPREF1221_RS00440, HMPREF1221_RS02575

Subsystem: Nucleotide salvage pathway